Pathway: Pentose phosphate pathway - Paenibacillus polymyxa CR1
KEGG pathway ppol00030
Organism: Paenibacillus polymyxa CR1 (Prokaryotes > Bacteria > Bacilli > Paenibacillus)
Genes are placed on KEGG's reference pathway by orthology. The organism may not use every step.
Class: Metabolism > Carbohydrate metabolism

The pentose phosphate pathway is a process of glucose turnover that produces NADPH as reducing equivalents and pentoses as essential parts of nucleotides. There are two different phases in the pathway. One is irreversible oxidative phase in which glucose-6P is converted to ribulose-5P by oxidative decarboxylation, and NADPH is generated. The other is reversible non-oxidative phase in which phosphorylated sugars are interconverted to generate xylulose-5P, ribulose-5P, and ribose-5P. Phosphoribosyl pyrophosphate (PRPP) formed from ribose-5P is an activated compound used in the biosynthesis of histidine and purine/pyrimidine nucleotides. This pathway map also shows the Entner-Doudoroff pathway where 6-P-gluconate is dehydrated and then cleaved into pyruvate and glyceraldehyde-3P.

Pentose phosphate pathway (Pentose phosphate cycle) (module M00004, complete in this genome):
(1) beta-D-Glucose 6-phosphate => D-Glucono-1,5-lactone 6-phosphate. beta-D-Glucose 6-phosphate + NADP+ <=> D-Glucono-1,5-lactone 6-phosphate + NADPH + H+ (R02736, EC 1.1.1.363, 1.1.1.49). Catalysed by glucose-6-phosphate 1-dehydrogenase: X809_10985, X809_36915. Alternatively: beta-D-Glucose 6-phosphate + NAD+ <=> D-Glucono-1,5-lactone 6-phosphate + NADH + H+ (R10907, EC 1.1.1.363). Catalysed by glucose-6-phosphate 1-dehydrogenase: X809_10985, X809_36915.
(2) D-Glucono-1,5-lactone 6-phosphate => 6-Phospho-D-gluconate. D-Glucono-1,5-lactone 6-phosphate + H2O <=> 6-Phospho-D-gluconate (R02035, EC 3.1.1.31). Catalysed by 6-phosphogluconolactonase: X809_02130, X809_11015.
(3) 6-Phospho-D-gluconate => D-Ribulose 5-phosphate. 6-Phospho-D-gluconate + NADP+ <=> D-Ribulose 5-phosphate + CO2 + NADPH + H+ (R01528, EC 1.1.1.44). Catalysed by 6-phosphogluconate dehydrogenase: X809_10990, X809_32050, X809_41630. Alternatively: 6-Phospho-D-gluconate + NAD+ <=> D-Ribulose 5-phosphate + CO2 + NADH + H+ (R10221, EC 1.1.1.343). Catalysed by 6-phosphogluconate dehydrogenase: X809_10990, X809_32050, X809_41630.
(4) D-Ribulose 5-phosphate <=> D-Xylulose 5-phosphate (R01529, EC 5.1.3.1). Catalysed by ribulose-phosphate 3-epimerase: X809_02920, X809_29040, X809_31795.
(5) From the product of step 3: D-Ribulose 5-phosphate <=> D-Ribose 5-phosphate. D-Ribose 5-phosphate <=> D-Ribulose 5-phosphate (R01056, EC 5.3.1.6). Catalysed by ribose 5-phosphate isomerase A: X809_09800; ribose 5-phosphate isomerase B: X809_02925.
(6) D-Ribose 5-phosphate + D-Xylulose 5-phosphate <=> Sedoheptulose 7-phosphate + D-Glyceraldehyde 3-phosphate. Sedoheptulose 7-phosphate + D-Glyceraldehyde 3-phosphate <=> D-Ribose 5-phosphate + D-Xylulose 5-phosphate (R01641, EC 2.2.1.1). Catalysed by transketolase: X809_07010, X809_32270, X809_32275.
(7) Sedoheptulose 7-phosphate + D-Glyceraldehyde 3-phosphate <=> D-Erythrose 4-phosphate + D-Fructose 6-phosphate (R08575, EC 2.2.1.2). Catalysed by transaldolase: X809_09765.
(8) D-Erythrose 4-phosphate + D-Xylulose 5-phosphate <=> D-Fructose 6-phosphate + D-Glyceraldehyde 3-phosphate. D-Fructose 6-phosphate + D-Glyceraldehyde 3-phosphate <=> D-Erythrose 4-phosphate + D-Xylulose 5-phosphate (R01067, EC 2.2.1.1). Catalysed by transketolase: X809_07010, X809_32270, X809_32275.
(9) D-Fructose 6-phosphate <=> alpha-D-Glucose 6-phosphate. alpha-D-Glucose 6-phosphate <=> D-Fructose 6-phosphate (R13199, EC 5.3.1.9). Catalysed by glucose-6-phosphate isomerase: X809_07025.
(10) alpha-D-Glucose 6-phosphate <=> beta-D-Glucose 6-phosphate (R02739, EC 5.3.1.9). Catalysed by glucose-6-phosphate isomerase: X809_07025.

Pentose phosphate pathway, archaea, fructose-6P => ribose-5P (module M00580, complete in this genome):
(1) D-Fructose 6-phosphate <=> D-arabino-Hex-3-ulose 6-phosphate. D-arabino-Hex-3-ulose 6-phosphate <=> D-Fructose 6-phosphate (R05339, EC 5.3.1.27). Catalysed by 6-phospho-3-hexuloisomerase: X809_29030, X809_40850.
(2) D-arabino-Hex-3-ulose 6-phosphate <=> D-Ribulose 5-phosphate. D-Ribulose 5-phosphate + Formaldehyde <=> D-arabino-Hex-3-ulose 6-phosphate (R05338, EC 4.1.2.43). Catalysed by 3-hexulose-6-phosphate synthase: X809_40845.
(3) D-Ribulose 5-phosphate <=> D-Ribose 5-phosphate. Reaction R01056 (X809_09800, X809_02925), as in step 5 of module M00004.

Further reactions:
- D-Fructose 6-phosphate => D-Fructose 1,6-bisphosphate. ATP + D-Fructose 6-phosphate <=> ADP + D-Fructose 1,6-bisphosphate (R00756, EC 2.7.1.11). Catalysed by 6-phosphofructokinase 1: X809_09205.
- 2-Dehydro-3-deoxy-6-phospho-D-gluconate <=> D-Glyceraldehyde 3-phosphate + Pyruvate (R05605, EC 4.1.2.14). Catalysed by 2-dehydro-3-deoxyphosphogluconate aldolase / (4S)-4-hydroxy-2-oxoglutarate aldolase: X809_40640.
- D-Ribose 5-phosphate <=> 5-Phospho-alpha-D-ribose 1-diphosphate. ATP + D-Ribose 5-phosphate <=> AMP + 5-Phospho-alpha-D-ribose 1-diphosphate (R01049, EC 2.7.6.1). Catalysed by ribose-phosphate pyrophosphokinase: X809_00200.
- 2-Dehydro-3-deoxy-D-gluconate => 2-Dehydro-3-deoxy-6-phospho-D-gluconate. ATP + 2-Dehydro-3-deoxy-D-gluconate <=> ADP + 2-Dehydro-3-deoxy-6-phospho-D-gluconate (R01541, EC 2.7.1.45). Catalysed by 2-dehydro-3-deoxygluconokinase: X809_40650.
- D-Xylulose 5-phosphate => D-Glyceraldehyde 3-phosphate. D-Xylulose 5-phosphate + Orthophosphate <=> Acetyl phosphate + D-Glyceraldehyde 3-phosphate + H2O (R01621, EC 4.1.2.9). Catalysed by xylulose-5-phosphate/fructose-6-phosphate phosphoketolase: X809_00720.
- D-Fructose 1,6-bisphosphate => D-Fructose 6-phosphate. D-Fructose 1,6-bisphosphate + H2O <=> D-Fructose 6-phosphate + Orthophosphate (R00762, EC 3.1.3.11). Catalysed by fructose-1,6-bisphosphatase II: glpX (X809_11740).
- alpha-D-Glucose 6-phosphate <=> beta-D-Fructose 6-phosphate (R02740, EC 5.3.1.9). Catalysed by glucose-6-phosphate isomerase: X809_07025.
- D-Gluconic acid => 6-Phospho-D-gluconate. ATP + D-Gluconic acid <=> ADP + 6-Phospho-D-gluconate (R01737, EC 2.7.1.12). Catalysed by gluconokinase: X809_02075, X809_41620.
- D-Ribose <=> D-Ribose 5-phosphate. ATP + D-Ribose <=> ADP + D-Ribose 5-phosphate (R01051, EC 2.7.1.15). Catalysed by ribokinase: X809_29735.
- alpha-D-Ribose 1-phosphate <=> D-Ribose 5-phosphate (R01057, EC 5.4.2.2, 5.4.2.7). Catalysed by phosphoglucomutase: X809_39715; phosphopentomutase: X809_37825.
- 2-Deoxy-D-ribose 1-phosphate <=> 2-Deoxy-D-ribose 5-phosphate (R02749, EC 5.4.2.7). Catalysed by phosphopentomutase: X809_37825.
- 2-Deoxy-D-ribose 5-phosphate <=> D-Glyceraldehyde 3-phosphate. 2-Deoxy-D-ribose 5-phosphate <=> D-Glyceraldehyde 3-phosphate + Acetaldehyde (R01066, EC 4.1.2.4). Catalysed by deoxyribose-phosphate aldolase: X809_37840.
- Deoxyribose <=> 2-Deoxy-D-ribose 5-phosphate. 2-Deoxy-D-ribose 5-phosphate + ADP <=> Deoxyribose + ATP (R02750, EC 2.7.1.15). Catalysed by ribokinase: X809_29735.

Compounds on the reference map, across all species:
Pyruvate; D-Glucose; D-Fructose 6-phosphate; D-Ribose 5-phosphate; D-Glyceraldehyde 3-phosphate; 5-Phospho-alpha-D-ribose 1-diphosphate; D-Ribose; 3-Phospho-D-glycerate; D-Glucono-1,5-lactone; D-Ribulose 5-phosphate; 2-Dehydro-3-deoxy-D-gluconate; beta-D-Glucose; D-Xylulose 5-phosphate; D-Gluconic acid; D-Glycerate; D-Erythrose 4-phosphate; 6-Phospho-D-gluconate; D-Fructose 1,6-bisphosphate; D-Glyceraldehyde; alpha-D-Ribose 1-phosphate; 2-Phospho-D-glycerate; alpha-D-Glucose 6-phosphate; 2-Deoxy-D-ribose 1-phosphate; 2-Deoxy-D-ribose 5-phosphate; D-Ribose 1,5-bisphosphate; beta-D-Glucose 6-phosphate; D-Ribulose 1,5-bisphosphate; 6-Phospho-2-dehydro-D-gluconate; D-Glucono-1,5-lactone 6-phosphate; Deoxyribose; Sedoheptulose; 2-Amino-2-deoxy-D-gluconate; 2-Dehydro-3-deoxy-6-phospho-D-gluconate; Sedoheptulose 7-phosphate; D-arabino-Hex-3-ulose 6-phosphate; 2-Keto-D-gluconic acid; D-Glucosaminate-6-phosphate

Modules complete in this genome:
- Glucuronate degradation, glucuronate => pyruvate + glyceraldehyde-3P (M00061)
- Pentose phosphate pathway (Pentose phosphate cycle) (M00004)
- PRPP biosynthesis, ribose-5P => PRPP (M00005)
- Pentose phosphate pathway, oxidative phase, glucose-6P => ribulose-5P (M00006)
- Pentose phosphate pathway, non-oxidative phase, fructose-6P => ribose-5P (M00007)
- Galacturonate degradation, bacteria, galacturonate => pyruvate + glyceraldehyde-3P (M00631)
- Pentose phosphate pathway, archaea, fructose-6P => ribose-5P (M00580)

Related pathways:
- Glycolysis / Gluconeogenesis; Pentose and glucuronate interconversions; Galactose metabolism; Purine metabolism; Pyrimidine metabolism; Histidine metabolism; Glyoxylate and dicarboxylate metabolism; Vitamin B6 metabolism
